Organism: Panicum virgatum
Source: SwitchgrassCyc enzyme list, placed on PMN pathways by enzyme name (computationally predicted pathway/genome database)

Reaction steps:
1. H+ + antheraxanthin + L-ascorbate => zeaxanthin + dehydroascorbate + H2O (EC 1.10.99.3)
   enzyme: violaxanthin de-epoxidase, encoded by Pavir.7KG131600, Pavir.5NG435500, Pavir.5KG473500, Pavir.7NG120500
   follows step 2
2. zeaxanthin + 2 reduced ferredoxin [iron-sulfur] cluster + 2 H+ + dioxygen => antheraxanthin + 2 oxidized ferredoxin [iron-sulfur] cluster + H2O (EC 1.14.13.90)
   enzyme: zeaxanthin epoxidase, encoded by Pavir.9NG232673, Pavir.8KG004841, Pavir.7KG179600, Pavir.6NG146200, Pavir.1NG363700, Pavir.5NG098300, Pavir.6KG278400, Pavir.3KG001400, Pavir.1KG380200, Pavir.1KG260005, Pavir.7NG364500, Pavir.7NG187012, Pavir.7NG185800, Pavir.5KG380100, Pavir.5KG380142
3. H+ + violaxanthin + L-ascorbate => antheraxanthin + dehydroascorbate + H2O (EC 1.10.99.3)
   enzyme: violaxanthin de-epoxidase, encoded by Pavir.7KG131600, Pavir.5NG435500, Pavir.5KG473500, Pavir.7NG120500
   follows step 4
4. antheraxanthin + 2 reduced ferredoxin [iron-sulfur] cluster + 2 H+ + dioxygen => violaxanthin + 2 oxidized ferredoxin [iron-sulfur] cluster + H2O (EC 1.14.13.90)
   enzyme: antheraxanthin epoxidase, encoded by Pavir.9NG232673, Pavir.8KG004841, Pavir.7KG179600, Pavir.6NG146200, Pavir.1NG363700, Pavir.5NG098300, Pavir.6KG278400, Pavir.3KG001400, Pavir.1KG380200, Pavir.1KG260005, Pavir.7NG364500, Pavir.7NG187012, Pavir.7NG185800, Pavir.5KG380100, Pavir.5KG380142
   follows step 2

Genes (19): Pavir.7KG131600, Pavir.5NG435500, Pavir.5KG473500, Pavir.7NG120500, Pavir.9NG232673, Pavir.8KG004841, Pavir.7KG179600, Pavir.6NG146200, Pavir.1NG363700, Pavir.5NG098300, Pavir.6KG278400, Pavir.3KG001400, Pavir.1KG380200, Pavir.1KG260005, Pavir.7NG364500, Pavir.7NG187012, Pavir.7NG185800, Pavir.5KG380100, Pavir.5KG380142

This is the pathway violaxanthin, antheraxanthin and zeaxanthin interconversion

Identifier: PWY-5945
Synonyms: xanthophyll cycle; VAZ cycle; violaxanthin, antheraxanthin and zeaxanthin cycle
Pathway class: C40 Carotenoid Biosynthesis; Metabolite Interconversion
Part of: superpathway of carotenoid biosynthesis in plants
Evidence in the reference record: computational, experimental
References: PMID 12237386

Summary (from the reference record of this pathway):
General information: Carotenoids with cyclic ends are integral constituents of plants, algae and cyanobacteria photosynthetic reaction centers. Animals, including humans, cannot synthesize carotenoids, although they are an essential source of retinoids and vitamin A. These isoprenoids pigments are lipid-soluble and are involved in a variety of functions including: protection against photooxidative stress through energy-dissipation of excess light absorbed by the antenna pigments; light-harvest for photosynthesis; the prominent lutein, as well as zeaxanthin, are involved in the reduction of cataract and macular degeneration; others are exploited as coloring agents in flowers and fruits to attract pollinators (and in industry as food colorant) and agents of seed dispersal; finally they are precursors for the plant growth hormone abscisic acid and vitamin A (for a succinct review of the applications of carotenoids, see [PMID 15012246]). Carotenoids are C40 isoprenoids which consist of eight isoprene units and can be divided in two major groups: carotene and xanthophylls. Carotenes are linear or cyclized hydrocarbons such as lycopene, α-carotene and β-carotene. Xanthophylls are oxygenated derivatives (epoxy, keto or hydroxyl groups) of carotenes; for example: lutein, zeaxanthin. The carotenoid composition varies from species to species; the concentration and composition of xanthophylls are affected by light intensity and the accumulation of specific carotenoids in fruit and flower chromoplasts is a highly, developmentally regulated process [PMID 12232210, 8485401]. Important carotenoids variations are observed during fruit ripening (for review, see [PMID 10205893]). Higher plant chloroplasts typically accumulate lutein, β-carotene, violaxanthin and neoxanthin in the thylakoid membrane-bound photosystems [PMID 1885603]. β-Carotene is generally found in the reaction center where it plays a critical photoprotective role by quenching triplet chlorophyll and singlet oxygen, and can undergo rapid degradation during photooxidation. Adjacent to the reaction centers, in the core complex proteins, β-carotene and lutein can be found [PMID 1885603, 8444169]. Finally, the surrounding antenna complexes contain xanthophylls (lutein, violaxanthin and neoxanthin) [PMID 1885603, 8444169]. In the chromoplasts of ripening fruits and flower petals, and in the chloroplasts of senescing leaves, the carotenoids are found in membranes or in oil bodies or other structures within the stroma. This pathway: The epoxidation reaction of the xanthophyll cycle consists of the conversion of zeaxanthin to antheraxanthin and violaxanthin and is carried out by the zeaxanthin epoxidase. The isolated cDNA for this enzyme from tobacco was used to identify potential epoxidases of other plants. It has been demonstrated that in Arabidopsis plants defective in osmotic stress-regulated gene induction the LOS6/ABA1 gene encodes a zeaxanthin epoxidase that functions in ABA biosynthesis [PMID 11779861].
